One subsystem of AGORA2 Gemella haemolysans M341, a genome-scale metabolic model of Gemella haemolysans M341, version 2.01: 4 reactions and 7 genes.
Reactions are grouped by the subsystem they have in other AGORA2 strains.

reaction | equation | compartment | EC | gene rule | PMID
Adenine Phosphoribosyltransferase | Adenine + 5-Phospho-alpha-D-ribose 1-diphosphate -> AMP + Diphosphate | cytoplasm | 2.4.2.7, 2.4.2.8 | HMPREF0428_RS01150 or HMPREF0428_RS05020 or WP_003146055.1 | -
Guanine Phosphoribosyltransferase | Guanine + 5-Phospho-alpha-D-ribose 1-diphosphate -> GMP + Diphosphate | cytoplasm | 2.4.2.22, 2.4.2.7, 2.4.2.8 | HMPREF0428_RS07325 | -
Hypoxanthine Phosphoribosyltransferase (Hypoxanthine) | Hypoxanthine + 5-Phospho-alpha-D-ribose 1-diphosphate -> IMP + Diphosphate | cytoplasm | 2.4.2.8 | HMPREF0428_RS07325 | -
uracil phosphoribosyltransferase | 5-Phospho-alpha-D-ribose 1-diphosphate + uracil -> Diphosphate + UMP | cytoplasm | 2.4.2.9 | HMPREF0428_RS04360 and (WP_003147232.1 or HMPREF0428_RS05620 or HMPREF0428_RS04360) | -

Subsystem: Nucleotide salvage pathway